Path2Models BMID000000141403: Valine, leucine and isoleucine biosynthesis
Organism: Burkholderia ambifaria (strain MC40-6)
24 reactions and 35 genes.
The model assigns no subsystems; reactions are grouped by the KEGG pathway of their KEGG reaction, so a group may be only a fragment of its pathway. Arrows are two-way because the pipeline did not curate directions.

1. R03898 (MNXR15483_i), EC 4.2.1.35
   H2O + citraconate(2-) <-> D-erythro-3-methylmalate(2-)  (intracellular)
   Genes: BamMC406_3844 or BamMC406_3846
   KEGG R03898

2. (2R,3S)-3-methylmalate:NAD+ oxidoreductase (MNXR14719_i), EC 1.1.1.85, 1.1.1.n5
   NADH(2-) + CO(2) + 2-oxobutanoate <-> D-erythro-3-methylmalate(2-) + NAD(+)  (intracellular)
   Genes: BamMC406_3847
   KEGG R00994

3. 3-Isopropylmalate:NAD+ oxidoreductase (MNXR3132_i), EC 1.1.1.85
   H(+) + NADH(2-) + (2S)-2-isopropyl-3-oxosuccinate(2-) <-> NAD(+) + (2R,3S)-3-isopropylmalate(2-)  (intracellular)
   Genes: BamMC406_3847 or MetaCyc_GH38_3923_MONOMER
   KEGG R04426

4. 3-Isopropylmalate hydro-lyase (MNXR3133_i), EC 4.2.1.33
   (2R,3S)-3-isopropylmalate(2-) <-> 2-isopropylmaleate(2-) + H2O  (intracellular)
   Genes: BamMC406_3844 or BamMC406_3846 or MetaCyc_GH38_3920_MONOMER or MetaCyc_GH38_3922_MONOMER
   KEGG R04001

5. 2-Isopropylmalate hydro-lyase (MNXR3134_i), EC 4.2.1.33
   (2S)-2-isopropylmalate(2-) <-> 2-isopropylmaleate(2-) + H2O  (intracellular)
   Genes: BamMC406_3844 or BamMC406_3846 or MetaCyc_GH38_3920_MONOMER or MetaCyc_GH38_3922_MONOMER
   KEGG R03968

6. L-leucine:NAD+ oxidoreductase (deaminating) (MNXR5732_i), EC 1.4.1.9
   H(+) + NADH(2-) + NH4(+) + 4-methyl-2-oxopentanoate <-> L-leucine zwitterion + H2O + NAD(+)  (intracellular)
   Genes: BamMC406_2551 or BamMC406_6122
   KEGG R01088

7. L-Leucine:2-oxoglutarate aminotransferase (MNXR31792_i), EC 2.6.1.42, 2.6.1.6, 2.6.1.67
   4-methyl-2-oxopentanoate + L-glutamate <-> L-leucine zwitterion + 2-oxoglutarate  (intracellular)
   Genes: BamMC406_2551 or BamMC406_6122 or MetaCyc_GH38_2621_MONOMER or MetaCyc_GH38_6210_MONOMER
   KEGG R01090

8. L-Valine:2-oxoglutarate aminotransferase (MNXR32586_i), EC 2.6.1.42, 2.6.1.6
   3-methyl-2-oxobutanoate + L-glutamate <-> L-valine zwitterion + 2-oxoglutarate  (intracellular)
   Genes: BamMC406_2551 or BamMC406_6122 or BamMC406_1765 or MetaCyc_GH38_2621_MONOMER or MetaCyc_GH38_6210_MONOMER
   KEGG R01214

9. L-Isoleucine:2-oxoglutarate aminotransferase (MNXR31743_i), EC 2.6.1.42, 2.6.1.67
   2-oxoglutarate + L-isoleucine zwitterion <-> (S)-3-methyl-2-oxovalerate + L-glutamate  (intracellular)
   Genes: BamMC406_2551 or BamMC406_6122 or MetaCyc_GH38_2621_MONOMER or MetaCyc_GH38_6210_MONOMER
   KEGG R02199

10. (R)-2,3-Dihydroxy-3-methylpentanoate hydro-lyase (MNXR1536_i), EC 4.2.1.9
   H2O + (S)-3-methyl-2-oxovalerate <-> (2R,3R)-2,3-dihydroxy-3-methylpentanoate  (intracellular)
   Genes: BamMC406_2379 or BamMC406_4027 or MetaCyc_GH38_4104_MONOMER or MetaCyc_GH38_5563_MONOMER or MetaCyc_GH38_2448_MONOMER
   KEGG R05070

11. (R)-2,3-Dihydroxy-3-methylpentanoate:NADP+ oxidoreductase (isomerizing) (MNXR15892_i), EC 1.1.1.86
   H(+) + (R)-3-hydroxy-3-methyl-2-oxopentanoate + NADPH <-> (2R,3R)-2,3-dihydroxy-3-methylpentanoate + NADP(+)  (intracellular)
   Genes: BamMC406_2179
   KEGG R05068

12. (R)-2,3-Dihydroxy-3-methylbutanoate:NADP+ oxidoreductase (isomerizing) (MNXR15675_i), EC 1.1.1.86
   H(+) + 3-hydroxy-3-methyl-2-oxobutanoate + NADPH <-> NADP(+) + 2,3-dihydroxy-3-methylbutanoate  (intracellular)
   Genes: BamMC406_2179
   KEGG R04440

13. 2,3-Dihydroxy-3-methylbutanoate hydro-lyase (MNXR1535_i), EC 4.2.1.9
   2,3-dihydroxy-3-methylbutanoate <-> H2O + 3-methyl-2-oxobutanoate  (intracellular)
   Genes: BamMC406_2379 or BamMC406_4027 or MetaCyc_GH38_4104_MONOMER or MetaCyc_GH38_5563_MONOMER or MetaCyc_GH38_2448_MONOMER
   KEGG R01209, R04441

14. acetyl-CoA:3-methyl-2-oxobutanoate C-acetyltransferase (thioester-hydrolysing, carboxymethyl-forming) (MNXR3135_i), EC 2.3.3.13, 4.1.3.12
   H2O + acetyl-CoA(4-) + 3-methyl-2-oxobutanoate <-> H(+) + CoA + (2S)-2-isopropylmalate(2-)  (intracellular)
   Genes: BamMC406_2176 or BamMC406_2730 or MetaCyc_GH38_2242_MONOMER or MetaCyc_GH38_2802_MONOMER
   KEGG R01213

15. L-Valine:pyruvate aminotransferase (MNXR5342_i), EC 2.6.1.66
   3-methyl-2-oxobutanoate + L-alanine zwitterion <-> L-valine zwitterion + pyruvate  (intracellular)
   Genes: BamMC406_1765 or BamMC406_2551 or BamMC406_6122
   KEGG R01215

16. pyruvate:2-oxobutanoate acetaldehydetransferase (decarboxylating) (MNXR385_i), EC 2.2.1.6, 4.1.3.18
   H(+) + 2-oxobutanoate + pyruvate <-> (S)-2-hydroxy-2-ethyl-3-oxobutanoate + CO(2)  (intracellular)
   Genes: BamMC406_0138 or BamMC406_2180 or BamMC406_2181 or BamMC406_3674 or MetaCyc_GH38_3749_MONOMER or MetaCyc_GH38_2246_MONOMER or MetaCyc_GH38_2247_MONOMER
   KEGG R08648

17. (S)-2-Aceto-2-hydroxybutanoate:NADP+ oxidoreductase (isomerizing) (MNXR15893_i), EC 1.1.1.86, 5.4.99.3
   (S)-2-hydroxy-2-ethyl-3-oxobutanoate <-> (R)-3-hydroxy-3-methyl-2-oxopentanoate  (intracellular)
   Genes: BamMC406_2179
   KEGG R05069

18. pyruvate:pyruvate acetaldehydetransferase (decarboxylating) (MNXR392_i), EC 2.2.1.6, 4.1.3.18
   H(+) + 2 pyruvate <-> CO(2) + 2-acetyllactate  (intracellular)
   Genes: BamMC406_0138 or BamMC406_2180 or BamMC406_2181 or BamMC406_3674 or MetaCyc_GH38_3749_MONOMER or MetaCyc_GH38_2246_MONOMER or MetaCyc_GH38_2247_MONOMER
   KEGG R00006, R00226

19. 2-Acetolactate methylmutase (MNXR6714_i), EC 1.1.1.86, 5.4.99.3
   3-hydroxy-3-methyl-2-oxobutanoate <-> 2-acetyllactate  (intracellular)
   Genes: BamMC406_2179
   KEGG R03052, R05071

20. R01652 (MNXR3962_i), EC 1.1.1.85
   H(+) + (2S)-2-isopropyl-3-oxosuccinate(2-) <-> CO(2) + 4-methyl-2-oxopentanoate  (intracellular)
   Genes: BamMC406_3847
   KEGG R01652

21. L-Valine:NAD+ oxidoreductase(deaminating) (MNXR14818_i), EC 1.4.1.23, 1.4.1.9
   H(+) + NADH(2-) + NH4(+) + 3-methyl-2-oxobutanoate <-> L-valine zwitterion + H2O + NAD(+)  (intracellular)
   Genes: BamMC406_1765 or BamMC406_2551 or BamMC406_6122
   KEGG R01434

22. L-Isoleucine:NAD+ oxidoreductase(deaminating) (MNXR14982_i), EC 1.4.1.9
   H2O + L-isoleucine zwitterion + NAD(+) <-> H(+) + NADH(2-) + NH4(+) + (S)-3-methyl-2-oxovalerate  (intracellular)
   Genes: BamMC406_2551 or BamMC406_6122
   KEGG R02196

23. L-threonine ammonia-lyase (2-oxobutanoate-forming) (MNXR5058_i), EC 4.3.1.19
   NH4(+) + 2-oxobutanoate <-> L-threonine zwitterion  (intracellular)
   Genes: BamMC406_1861 or BamMC406_2654 or BamMC406_4343 or BamMC406_5774 or MetaCyc_GH38_5862_MONOMER or MetaCyc_GH38_4420_MONOMER or MetaCyc_GH38_2725_MONOMER
   KEGG R00996

24. (R)-2-Methylmalate hydro-lyase (MNXR7636_i), EC 4.2.1.35
   H2O + citraconate(2-) <-> D-citramalate(2-)  (intracellular)
   Genes: BamMC406_3844 or BamMC406_3846
   KEGG R03896

Genes: BamMC406_1861, BamMC406_2654, BamMC406_4343, BamMC406_5774, MetaCyc_GH38_5862_MONOMER, MetaCyc_GH38_4420_MONOMER, MetaCyc_GH38_2725_MONOMER, BamMC406_2551, BamMC406_6122, BamMC406_1765, MetaCyc_GH38_2621_MONOMER, MetaCyc_GH38_6210_MONOMER, BamMC406_3844, BamMC406_3846, BamMC406_3847, BamMC406_2179, MetaCyc_GH38_3920_MONOMER, MetaCyc_GH38_3922_MONOMER, MetaCyc_GH38_3923_MONOMER, BamMC406_2176, BamMC406_2730, MetaCyc_GH38_2242_MONOMER, MetaCyc_GH38_2802_MONOMER, BamMC406_2379, BamMC406_4027, MetaCyc_GH38_4104_MONOMER, MetaCyc_GH38_5563_MONOMER, MetaCyc_GH38_2448_MONOMER, BamMC406_0138, BamMC406_2180, BamMC406_2181, BamMC406_3674, MetaCyc_GH38_3749_MONOMER, MetaCyc_GH38_2246_MONOMER, MetaCyc_GH38_2247_MONOMER